EMBL GEMs Sphingomonas hankookensis CN3: Murein Recycling
Organism: Sphingomonas hankookensis CN3
30 reactions and 23 genes.
The model file names no subsystems; reactions are grouped by the subsystem or pathway that their identifiers have in BiGG, VMH, KEGG or MetaCyc, so a group may be only a fragment of its pathway.

reaction | equation | compartment | EC | gene rule | PMID
MDDEP3pp: Murein D,D-endopeptidase (murein5px4p) (periplasm) | H2O + Two disacharide linked murein units, pentapeptide crosslinked tetrapeptide (A2pm->D-ala) (middle of chain) => Two linked disacharide pentapeptide and tetrapeptide murein units (uncrosslinked, middle of chain) | periplasm | - | WP_084401345.1 | -
MDDEP4pp: Murein D,D-endopeptidase (murein4px4px4p) (periplasm) | H2O + Three disacharide linked murein units (tetrapeptide crosslinked tetrapeptide (A2pm->D-ala) & tetrapeptide corsslinked tetrapeptide (A2pm->D-ala)) (middle of chain) => Three disacharide linked murein units (tetrapeptide crosslinked tetrapeptide (A2pm->D-ala), one uncrosslinked tetrapaptide) (middle of chain) | periplasm | - | WP_084401345.1 | -
MLTGY4pp: Murein lytic transglycosylase (murein4px4p4p) (periplasm) | Three disacharide linked murein units (tetrapeptide crosslinked tetrapeptide (A2pm->D-ala), one uncrosslinked tetrapaptide) (middle of chain) => N-Acetyl-D-glucosamine(anhydrous)N-Acetylmuramyl-tetrapeptide + Two disacharide linked murein units, tetrapeptide corsslinked tetrapeptide (A2pm->D-ala) (middle of chain) | periplasm | - | WP_066687939.1 or WP_066689562.1 or WP_066689898.1 or WP_084401191.1 or WP_084401317.1 or WP_084401590.1 | -
AGM4PApp: N-Acetyl-D-glucosamine(anhydrous)N-Acetylmuramyl-tetrapeptide amidase (periplasm) | N-Acetyl-D-glucosamine(anhydrous)N-Acetylmuramyl-tetrapeptide + H2O => L-alanine-D-glutamate-meso-2,6-diaminoheptanedioate-D-alanine + N-Acetyl-D-glucosamine(anhydrous)N-Acetylmuramic acid | periplasm | - | WP_066692711.1 or WP_084401332.1 | -
4PEPTabcpp: Tetrapeptide (LalaDgluMdapDala) transport via ABC system (periplasm) | ATP [cytosol] + H2O [cytosol] + L-alanine-D-glutamate-meso-2,6-diaminoheptanedioate-D-alanine [periplasm] => L-alanine-D-glutamate-meso-2,6-diaminoheptanedioate-D-alanine [cytosol] + ADP [cytosol] + H+ [cytosol] + Phosphate [cytosol] | several | - | - | -
4PCP: Tetrapeptide L,D-carboxypeptidase | L-alanine-D-glutamate-meso-2,6-diaminoheptanedioate-D-alanine + H2O => L-alanine-D-glutamate-meso-2,6-diaminoheptanedioate + D-Alanine | cytosol | - | WP_066691806.1 | -
LADGMDH: L-alanyl-gamma-D-glutamyl-meso-diaminopimelate hydrolase | L-alanine-D-glutamate-meso-2,6-diaminoheptanedioate + H2O => Meso-2,6-Diaminoheptanedioate + L-alanine-D-glutamate | cytosol | - | - | -
ALAGLUE: L-alanyl-gamma-glutamate epimerase | L-alanine-D-glutamate <=> L-alanine-L-glutamate | cytosol | 5.1.1.20 | WP_066689723.1 | -
LALGP: L-alanyl-gamma-L-glutamate peptidase | L-alanine-L-glutamate + H2O => L-Alanine + L-Glutamate | cytosol | 3.4.13.18 | - | -
AGMt2pp: GlcNAc-anhMurNAc transport in via proton symport (periplasm) | N-Acetyl-D-glucosamine(anhydrous)N-Acetylmuramic acid [periplasm] + H+ [periplasm] => N-Acetyl-D-glucosamine(anhydrous)N-Acetylmuramic acid [cytosol] + H+ [cytosol] | several | - | WP_066686687.1 | -
AGMH: N-Acetyl-D-glucosamine(anhydrous)N-Acetylmuramyl beta -1,4-N-acetylglucosaminidase | N-Acetyl-D-glucosamine(anhydrous)N-Acetylmuramic acid + H2O => N-Acetyl-D-glucosamine + 1,6-anhydrous-N-Acetylmuramate | cytosol | - | WP_066687023.1 or WP_066687500.1 | -
ACGAMK: N-acetylglucosamine kinase | N-Acetyl-D-glucosamine + ATP => N-Acetyl-D-glucosamine 6-phosphate + ADP + H+ | cytosol | 2.7.1.59 | WP_084401669.1 | -
ANHMK: 1,6-anhydrous-N-Acetylmuramate kinase | 1,6-anhydrous-N-Acetylmuramate + ATP + H2O => N-acetylmuramate 6-phosphate + ADP + H+ | cytosol | - | WP_084401847.1 | -
AGM4Pt2pp: GlcNAc-anhMurNAc tetrapeptide transport in via proton symport (periplasm) | N-Acetyl-D-glucosamine(anhydrous)N-Acetylmuramyl-tetrapeptide [periplasm] + H+ [periplasm] => N-Acetyl-D-glucosamine(anhydrous)N-Acetylmuramyl-tetrapeptide [cytosol] + H+ [cytosol] | several | - | WP_066686687.1 | -
AGM4PA: N-Acetyl-D-glucosamine(anhydrous)N-Acetylmuramyl-tetrapeptide amidase | N-Acetyl-D-glucosamine(anhydrous)N-Acetylmuramyl-tetrapeptide + H2O => L-alanine-D-glutamate-meso-2,6-diaminoheptanedioate-D-alanine + N-Acetyl-D-glucosamine(anhydrous)N-Acetylmuramic acid | cytosol | - | WP_066689170.1 or WP_084401332.1 | -
AGM4PCP: N-Acetyl-D-glucosamine(anhydrous)N-Acetylmuramyl-tetrapeptide L,D-carboxypeptidase | N-Acetyl-D-glucosamine(anhydrous)N-Acetylmuramyl-tetrapeptide + H2O => D-Alanine + N-Acetyl-D-glucosamine(anhydrous)N-Acetylmuramyl-tripeptide | cytosol | - | WP_066691806.1 | -
AGM3PA: N-Acetyl-D-glucosamine(anhydrous)N-Acetylmuramyl-tripeptide amidase | N-Acetyl-D-glucosamine(anhydrous)N-Acetylmuramyl-tripeptide + H2O => L-alanine-D-glutamate-meso-2,6-diaminoheptanedioate + N-Acetyl-D-glucosamine(anhydrous)N-Acetylmuramic acid | cytosol | - | WP_066689170.1 or WP_084401332.1 | -
AGM3PH: N-Acetyl-D-glucosamine(anhydrous)N-Acetylmuramyl-tripeptide beta -1,4-N-acetylglucosaminidase | N-Acetyl-D-glucosamine(anhydrous)N-Acetylmuramyl-tripeptide + H2O => N-Acetyl-D-glucosamine + 1,6-anhydrous-N-Acetylmuramyl-tripeptide | cytosol | - | WP_066687023.1 or WP_066687500.1 | -
AM3PA: Anhydrous-N-Acetylmuramyl-tripeptide amidase | 1,6-anhydrous-N-Acetylmuramyl-tripeptide + H2O => L-alanine-D-glutamate-meso-2,6-diaminoheptanedioate + 1,6-anhydrous-N-Acetylmuramate | cytosol | - | WP_066689170.1 or WP_084401332.1 | -
AGM4PH: N-Acetyl-D-glucosamine(anhydrous)N-Acetylmuramyl-tetrapeptide beta -1,4-N-acetylglucosaminidase | N-Acetyl-D-glucosamine(anhydrous)N-Acetylmuramyl-tetrapeptide + H2O => N-Acetyl-D-glucosamine + 1,6-anhydrous-N-Acetylmuramyl-tetrapeptide | cytosol | - | WP_066687023.1 or WP_066687500.1 | -
AM4PA: Anhydrous-N-Acetylmuramyl-tetrapeptide amidase | 1,6-anhydrous-N-Acetylmuramyl-tetrapeptide + H2O => L-alanine-D-glutamate-meso-2,6-diaminoheptanedioate-D-alanine + 1,6-anhydrous-N-Acetylmuramate | cytosol | - | WP_066689170.1 or WP_084401332.1 | -
AM4PCP: Anhydrous-N-Acetylmuramyl-tetrapeptide L,D-carboxypeptidase | 1,6-anhydrous-N-Acetylmuramyl-tetrapeptide + H2O => D-Alanine + 1,6-anhydrous-N-Acetylmuramyl-tripeptide | cytosol | - | WP_066691806.1 | -
MDDEP1pp: Murein D,D-endopeptidase (murein4px4p) (periplasm) | H2O + Two disacharide linked murein units, tetrapeptide corsslinked tetrapeptide (A2pm->D-ala) (middle of chain) => Two linked disacharide tetrapeptide murein units (uncrosslinked, middle of chain) | periplasm | - | WP_084401345.1 | -
MLTGY1pp: Murein lytic transglycosylase (murein4p4p) (periplasm) | Two linked disacharide tetrapeptide murein units (uncrosslinked, middle of chain) => 2 N-Acetyl-D-glucosamine(anhydrous)N-Acetylmuramyl-tetrapeptide | periplasm | - | WP_066687939.1 or WP_066689562.1 or WP_066689898.1 or WP_084401191.1 or WP_084401317.1 or WP_084401590.1 | -
MLDEP2pp: Murein L,D-endopeptidase (murein5px3p) (periplasm) | H2O + Two disacharide linked murein units, pentapeptide corsslinked tripeptide (A2pm->A2pm) (middle of chain) => Two linked disacharide pentapeptide and tripeptide murein units (uncrosslinked, middle of chain) | periplasm | - | WP_066688667.1 or WP_066689698.1 or WP_066691898.1 or WP_066692366.1 or WP_066692567.1 or WP_084401246.1 | -
MLTGY2pp: Murein lytic transglycosylase (murein4p3p) (periplasm) | Two linked disacharide tetrapeptide and tripeptide murein units (uncrosslinked, middle of chain) => N-Acetyl-D-glucosamine(anhydrous)N-Acetylmuramyl-tripeptide + N-Acetyl-D-glucosamine(anhydrous)N-Acetylmuramyl-tetrapeptide | periplasm | - | WP_066687939.1 or WP_066689562.1 or WP_066689898.1 or WP_084401191.1 or WP_084401317.1 or WP_084401590.1 | -
AGM3PApp: N-Acetyl-D-glucosamine(anhydrous)N-Acetylmuramyl-tripeptide amidase (periplasm) | N-Acetyl-D-glucosamine(anhydrous)N-Acetylmuramyl-tripeptide + H2O => L-alanine-D-glutamate-meso-2,6-diaminoheptanedioate + N-Acetyl-D-glucosamine(anhydrous)N-Acetylmuramic acid | periplasm | - | WP_066692711.1 or WP_084401332.1 | -
3PEPTabcpp: Tripeptide (LalaDgluMdap) transport via ABC system (periplasm) | ATP [cytosol] + H2O [cytosol] + L-alanine-D-glutamate-meso-2,6-diaminoheptanedioate [periplasm] => L-alanine-D-glutamate-meso-2,6-diaminoheptanedioate [cytosol] + ADP [cytosol] + H+ [cytosol] + Phosphate [cytosol] | several | - | - | -
AGM3Pt2pp: GlcNAc-anhMurNAc tripeptide transport in via proton symport (periplasm) | N-Acetyl-D-glucosamine(anhydrous)N-Acetylmuramyl-tripeptide [periplasm] + H+ [periplasm] => N-Acetyl-D-glucosamine(anhydrous)N-Acetylmuramyl-tripeptide [cytosol] + H+ [cytosol] | several | - | WP_066686687.1 | -
MLTGY3pp: Murein lytic transglycosylase (murein3p3p) (periplasm) | Two linked disacharide tripeptide murein units (uncrosslinked, middle of chain) => 2 N-Acetyl-D-glucosamine(anhydrous)N-Acetylmuramyl-tripeptide | periplasm | - | WP_066687939.1 or WP_066689562.1 or WP_066689898.1 or WP_084401191.1 or WP_084401317.1 or WP_084401590.1 | -

Genes: WP_066691806.1, WP_084401669.1, WP_066689170.1, WP_084401332.1, WP_066692711.1, WP_066687023.1, WP_066687500.1, WP_066686687.1, WP_066689723.1, WP_084401847.1, WP_084401345.1, WP_066688667.1, WP_066689698.1, WP_066691898.1, WP_066692366.1, WP_066692567.1, WP_084401246.1, WP_066687939.1, WP_066689562.1, WP_066689898.1, WP_084401191.1, WP_084401317.1, WP_084401590.1